EMBL GEMs Tepidimicrobium xylanilyticum DSM 23310: Alternate Carbon Metabolism
Organism: Tepidimicrobium xylanilyticum DSM 23310
59 reactions and 56 genes.
The model file names no subsystems; reactions are grouped by the subsystem or pathway that their identifiers have in BiGG, VMH, KEGG or MetaCyc, so a group may be only a fragment of its pathway.

1. Arbutin 6-phosphate glucohydrolase, EC 3.2.1.86
   Arbutin 6-phosphate + H2O → D-Glucose 6-phosphate + Hydroquinone  (cytosol)
   Genes: WP_093754443.1

2. Phosphoglucomutase, EC 5.4.2.5
   D-Glucose 1-phosphate ⇌ D-Glucose 6-phosphate  (cytosol)
   Genes: WP_093751533.1 or WP_093751855.1 or WP_093752923.1 or WP_093753178.1 or WP_093755046.1

3. Alpha,alpha-trehalose-phosphate synthase (UDP-forming), EC 2.4.1.15
   D-Glucose 6-phosphate + UDPglucose → H+ + Alpha,alpha'-Trehalose 6-phosphate + UDP  (cytosol)

4. Acetyl-CoA:acetoacetyl-CoA transferase, EC 2.8.3.8
   Acetoacetate + Acetyl-CoA → Acetoacetyl-CoA + Acetate  (cytosol)
   Genes: WP_093750063.1 and WP_093750065.1

5. N-acetylmuramate 6-phosphate hydrolase, EC 4.2.1.126
   N-acetylmuramate 6-phosphate + H2O → N-Acetyl-D-glucosamine 6-phosphate + D-Lactate  (cytosol)
   Genes: WP_093754723.1

6. N-acetylglucosamine-6-phosphate deacetylase, EC 3.5.1.25
   N-Acetyl-D-glucosamine 6-phosphate + H2O → Acetate + D-Glucosamine 6-phosphate  (cytosol)
   Genes: WP_093754058.1

7. Glucosamine-6-phosphate deaminase, EC 3.5.99.6
   D-Glucosamine 6-phosphate + H2O → D-Fructose 6-phosphate + Ammonium  (cytosol)
   Genes: WP_093751739.1 or WP_093754701.1

8. Mannose-6-phosphate isomerase, EC 5.3.1.8
   D-Mannose 6-phosphate ⇌ D-Fructose 6-phosphate  (cytosol)
   Genes: WP_093751839.1

9. N-acetylmannosamine 6-phosphate epimerase, EC 5.1.3.9
   N-Acetyl-D-mannosamine 6-phosphate ⇌ N-Acetyl-D-glucosamine 6-phosphate  (cytosol)
   Genes: WP_093749752.1

10. Aldehyde dehydrogenase (phenylacetaldehyde, NAD), EC 1.2.1.5
   H2O + NAD+ + Phenylacetaldehyde ⇌ 2 H+ + NADH + Phenylacetic acid  (cytosol)
   Genes: WP_093750413.1

11. Phenylacetate-CoA ligase, EC 6.2.1.30
   ATP + CoA + Phenylacetic acid → AMP + Phenylacetyl-CoA + Diphosphate  (cytosol)

12. Aldehyde dehydrogenase (butanal, NAD)
   Butanal + H2O + NAD+ → Butyrate (n-C4:0) + 2 H+ + NADH  (cytosol)
   Genes: WP_093750413.1

13. Acetyl-CoA:butyrate-CoA transferase, EC 2.8.3.8
   Acetyl-CoA + Butyrate (n-C4:0) → Acetate + Butanoyl-CoA  (cytosol)
   Genes: WP_093750063.1 and WP_093750065.1

14. Allantoate amidohydrolase, EC 3.5.3.9
   Allantoate + 2 H+ + 2 H2O → CO2 + 2 Ammonium + (-)-Ureidoglycolate  (cytosol)
   Genes: WP_093753214.1 or WP_093754856.1

15. N-acetyl-D-mannosamine kinase, EC 2.7.1.60
   N-Acetyl-D-mannosamine + ATP → N-Acetyl-D-mannosamine 6-phosphate + ADP + H+  (cytosol)
   Genes: WP_093751323.1

16. L-fucose isomerase, EC 5.3.1.3
   D Arabinose ⇌ D-Ribulose  (cytosol)
   Genes: WP_093752456.1

17. Arginine deiminase, EC 3.5.3.6
   L-Arginine + H2O → L-Citrulline + Ammonium  (cytosol)
   Genes: WP_093752207.1

18. L-ascorbate 6-phosphate lactonase, EC 3.1.1.-
   L-ascorbate-6-phosphate + H2O → 3-keto-L-gulonate-6-phosphate + H+  (cytosol)
   Genes: WP_093750365.1

19. 3-keto-L-gulonate 6-phosphate decarboxylase, EC 4.1.1.85
   3-keto-L-gulonate-6-phosphate + H+ → CO2 + L-Xylulose 5-phosphate  (cytosol)

20. L-xylulose 5-phosphate 3-epimerase, EC 5.1.3.22
   L-Xylulose 5-phosphate → L-Ribulose 5-phosphate  (cytosol)
   Genes: WP_093750353.1 or WP_093750427.1

21. L-ribulose-phosphate 4-epimerase, EC 5.1.3.4
   L-Ribulose 5-phosphate ⇌ D-Xylulose 5-phosphate  (cytosol)
   Genes: WP_093749913.1 or WP_093750353.1 or WP_093755250.1

22. 6-phospho-beta-glucosidase
   H2O + 6pgg c → D-Glucose 6-phosphate + D-Glucose  (cytosol)
   Genes: WP_093754443.1

23. Xylose isomerase, EC 5.3.1.5
   D-Glucose ⇌ D-Fructose  (cytosol)

24. Hexokinase (D-fructose:ATP), EC 2.7.1.4
   ATP + D-Fructose → ADP + D-Fructose 6-phosphate + H+  (cytosol)

25. 3,5-cyclic-nucleotide phosphodiesterase
   H2O + Cyclic diguanosine monophosphate → H+ + 5-Phosphoguanylyl(3->5)guanosine  (cytosol)
   Genes: WP_093749987.1 or WP_093751046.1 or WP_093751341.1 or WP_093752105.1 or WP_093753061.1 or WP_093754096.1

26. Cytidine hydrolase, EC 3.2.2.8
   Cytidine + H2O → Cytosine + D-Ribose  (cytosol)
   Genes: WP_093750171.1

27. Ribokinase, EC 2.7.1.15
   ATP + D-Ribose → ADP + H+ + Alpha-D-Ribose 5-phosphate  (cytosol)
   Genes: WP_093750169.1 or WP_093751779.1 or WP_093753196.1

28. Phosphopentomutase, EC 5.4.2, 5.4.2.2, 5.4.2.7
   Alpha-D-Ribose 1-phosphate ⇌ Alpha-D-Ribose 5-phosphate  (cytosol)
   Genes: WP_093750235.1

29. Deoxyribokinase, EC 2.7.1.15
   ATP + Deoxyribose → 2-Deoxy-D-ribose 5-phosphate + ADP + H+  (cytosol)
   Genes: WP_093750169.1 or WP_093753196.1

30. Deoxyribose-phosphate aldolase, EC 4.1.2.4
   2-Deoxy-D-ribose 5-phosphate → Acetaldehyde + Glyceraldehyde 3-phosphate  (cytosol)
   Genes: WP_093750605.1

31. Aldehyde dehydrogenase (acetaldehyde, NAD), EC 1.2.1.5
   Acetaldehyde + H2O + NAD+ → Acetate + 2 H+ + NADH  (cytosol)
   Genes: WP_093750413.1

32. Tagatose-bisphosphate aldolase, EC 4.1.2.40
   D-Tagatose 1,6-biphosphate ⇌ Dihydroxyacetone phosphate + Glyceraldehyde 3-phosphate  (cytosol)

33. Alkaline phosphatase, EC 3.1.3.2
   Dihydroxyacetone phosphate + H2O → Dihydroxyacetone + Phosphate  (cytosol)
   Genes: WP_093751022.1

34. Glycerol-3-phosphate dehydrogenase (NADP), EC 1.1.1.94
   Glycerol 3-phosphate + NADP+ ⇌ Dihydroxyacetone phosphate + H+ + NADPH  (cytosol)
   Genes: WP_093752773.1

35. Beta-fructofuranosidase, EC 3.2.1.26
   H2O + Sucrose 6-phosphate → D-Fructose + D-Glucose 6-phosphate  (cytosol)
   Genes: WP_093750997.1

36. Fructose-1-phosphate kinase, EC 2.7.1.56
   ATP + D-Fructose 1-phosphate → ADP + D-Fructose 1,6-bisphosphate + H+  (cytosol)
   Genes: WP_093750845.1 or WP_093751074.1 or WP_093754594.1

37. Galactitol-1-phosphate dehydrogenase, EC 1.1.1.251, 1.1.1.
   Galactitol 1-phosphate + NAD+ ⇌ H+ + NADH + D-Tagatose 6-phosphate  (cytosol)

38. Phosphofructokinase, EC 2.7.1.56
   ATP + D-Tagatose 6-phosphate → ADP + H+ + D-Tagatose 1,6-biphosphate  (cytosol)
   Genes: WP_093750845.1 or WP_093751295.1 or WP_093754594.1

39. Glycerol dehydrogenase, EC 1.1.1.6
   Glycerol + NAD+ → Dihydroxyacetone + H+ + NADH  (cytosol)
   Genes: WP_093753610.1

40. Glycerol kinase, EC 2.7.1.30
   ATP + Glycerol → ADP + Glycerol 3-phosphate + H+  (cytosol)
   Genes: WP_093753688.1

41. Glucuronate isomerase (D-glucuronate), EC 5.3.1.12
   D-Glucuronate ⇌ D-Fructuronate  (cytosol)

42. Hydroxypyruvate reductase (NADH), EC 1.1.1.81
   H+ + Hydroxypyruvate + NADH → (R)-Glycerate + NAD+  (cytosol)
   Genes: WP_093750349.1

43. Acetyl-CoA:hexanoate-CoA transferase, EC 2.8.3.8
   Acetyl-CoA + Hexanoate (n-C6:0) → Acetate + Hexanoyl-CoA (n-C6:0CoA)  (cytosol)
   Genes: WP_093750063.1 and WP_093750065.1

44. Lactaldehyde dehydrogenase, EC 1.2.1.22
   H2O + L-Lactaldehyde + NAD+ → 2 H+ + L-Lactate + NADH  (cytosol)
   Genes: WP_093750413.1

45. Lacaldehyde reductase (S-propane-1,2-diol forming), EC 1.1.1.77
   H+ + L-Lactaldehyde + NADH ⇌ (S)-Propane-1,2-diol + NAD+  (cytosol)

46. Methylmalonyl-CoA mutase, EC 5.4.99.2
   Succinyl-CoA → (R)-Methylmalonyl-CoA  (cytosol)
   Genes: WP_093752405.1 and WP_093752407.1

47. Methylmalonyl-CoA epimerase, EC 5.1.99.1
   (R)-Methylmalonyl-CoA ⇌ (S)-Methylmalonyl-CoA  (cytosol)
   Genes: WP_093752411.1

48. Methylmalonyl-CoA decarboxylase, EC 4.1.1.9
   H+ + (S)-Methylmalonyl-CoA → CO2 + Propanoyl-CoA  (cytosol)

49. Pyruvate synthase
   2-Oxobutanoate + CoA + Ferredoxin (oxidized form 4:2) ⇌ CO2 + H+ + Propanoyl-CoA + Ferredoxin (reduced form 4:2)  (cytosol)

50. 4-methyl-2-oxopentaoate dehydrogenase (ferredoxin)
   4-Methyl-2-oxopentanoate + CoA + Ferredoxin (oxidized form 4:2) ⇌ CO2 + H+ + Isovaleryl-CoA + Ferredoxin (reduced form 4:2)  (cytosol)

51. 3-methyl-2-oxopentanoate dehydrogenase (ferredoxin)
   (S)-3-Methyl-2-oxopentanoate + CoA + Ferredoxin (oxidized form 4:2) ⇌ CO2 + H+ + 2-Methylbutanoyl-CoA + Ferredoxin (reduced form 4:2)  (cytosol)

52. Phosphate acetyltransferase, EC 2.3.1.8
   Phosphate + Propanoyl-CoA → CoA + Propanoyl phosphate  (cytosol)

53. Propionate kinase, EC 2.7.2.15
   ADP + Propanoyl phosphate ⇌ ATP + Propionate (n-C3:0)  (cytosol)
   Genes: WP_093752697.1

54. Acetate-CoA ligase (ADP-forming), EC 6.2.1.13
   ATP + CoA + Propionate (n-C3:0) → ADP + Phosphate + Propanoyl-CoA  (cytosol)

55. Phosphoglycolate phosphatase, EC 3.1.3.18
   2-Phosphoglycolate + H2O → Glycolate + Phosphate  (cytosol)
   Genes: WP_093749969.1 or WP_093752923.1

56. Phosphomannomutase, EC 5.4.2.8
   D-Mannose 1-phosphate ⇌ D-Mannose 6-phosphate  (cytosol)
   Genes: WP_093753222.1 or WP_093753240.1

57. Sucrose hydrolyzing enzyme, EC 3.2.1.48
   H2O + Sucrose → D-Fructose + D-Glucose  (cytosol)
   Genes: WP_093750997.1

58. UDPglucose 4-epimerase, EC 5.1.3.2
   UDPglucose ⇌ UDPgalactose  (cytosol)
   Genes: WP_093749977.1 or WP_093750506.1

59. Uridine hydrolase, EC 3.2.2.3
   H2O + Uridine → D-Ribose + Uracil  (cytosol)
   Genes: WP_093750171.1